RNA processing > RNA 5'-end capping > mRNA capping enzyme
Saccharum spontaneum, MapMan bin assignment (PLAZA 5.0)

Identifier: 16.1.1
Parent bin: RNA processing > RNA 5'-end capping

Genes assigned to this bin (7):
Sspon.05G0001940-1A, Sspon.04G0016240-1A, Sspon.04G0016240-2B, Sspon.05G0016230-1A, Sspon.05G0016230-2C, Sspon.05G0016230-3D, Sspon.04G0016240-3C
